# Biotin metabolism - Methanobrevibacter arboriphilus
KEGG pathway maro00780
Organism: Methanobrevibacter arboriphilus (Prokaryotes > Archaea > Methanobacteriota > Methanobrevibacter)
Projected from a reference pathway through KEGG orthologs, so not all of it need apply to this organism.
Only part of this genome's gene assignments is listed here.
Class: Metabolism > Metabolism of cofactors and vitamins

[Reactions]
* Biotin => Biotinyl-5'-AMP. ATP + Biotin <=> Diphosphate + Biotinyl-5'-AMP (R01074, EC 6.3.4.15). Catalysed by BirA family transcriptional regulator, biotin operon repressor / biotin---[acetyl-CoA-carboxylase] ligase: MarbSA_06760.
* Biotinyl-5'-AMP => Holo-[carboxylase]. Biotinyl-5'-AMP + Apo-[carboxylase] <=> AMP + Holo-[carboxylase] (R05145, EC 6.3.4.15). Catalysed by BirA family transcriptional regulator, biotin operon repressor / biotin---[acetyl-CoA-carboxylase] ligase: MarbSA_06760.
